Organism: Pan paniscus. Proteins placed by automatic annotation (unreviewed entries).

Sub-pathway: GDP-L-fucose from GDP-alpha-D-mannose
Step 1 of 2: GDP-mannose 4,6-dehydratase (EC 4.2.1.47). Genes: ENSPPAG00000026874.1 (A0A2R8ZSP9)
  GDP-alpha-D-mannose = GDP-4-dehydro-alpha-D-rhamnose + H2O [RHEA:23820]
Step 2 of 2: GDP-L-fucose synthase (EC 1.1.1.271). Genes: ENSPPAG00000029780.1 (A0A2R9A8H5)
  GDP-beta-L-fucose + NADP(+) = GDP-4-dehydro-alpha-D-rhamnose + NADPH + H(+) [RHEA:18885]

Pathway: GDP-L-fucose biosynthesis via de novo pathway (nucleotide-sugar biosynthesis) in Pan paniscus.
